MapMan bin: RNA biosynthesis > RNA polymerase II-dependent transcription > transcription co-activation > MEDIATOR complex > tail module > component MED5/MED24/MED33
Species: Triticum aestivum
Database: MapMan bin assignment (PLAZA 5.0)
Identifier: 15.3.4.4.3.3
Parent bin: RNA biosynthesis > RNA polymerase II-dependent transcription > transcription co-activation > MEDIATOR complex > tail module

Genes assigned to this bin (7):
- LOC123188614 (mediator of RNA polymerase II transcription subunit 33A)
- LOC123187463 (mediator of RNA polymerase II transcription subunit 33A)
- LOC123051540 (mediator of RNA polymerase II transcription subunit 33A)
- LOC123052769 (mediator of RNA polymerase II transcription subunit 33A)
- LOC123043670 (mediator of RNA polymerase II transcription subunit 33A)
- LOC123044850 (mediator of RNA polymerase II transcription subunit 33A)
- TraesCS7A03G0081100
